# Base excision repair - Bradyrhizobium pachyrhizi
KEGG pathway bpah03410
Organism: Bradyrhizobium pachyrhizi (Prokaryotes > Bacteria > Alphaproteobacteria > Bradyrhizobium)
Genes are placed on KEGG's reference pathway by orthology. The organism may not use every step.
Class: Genetic Information Processing > Replication and repair

Base excision repair (BER) is the predominant DNA damage repair pathway for the processing of small base lesions, derived from oxidation and alkylation damages. BER is normally defined as DNA repair initiated by lesion-specific DNA glycosylases and completed by either of the two sub-pathways: short-patch BER where only one nucleotide is replaced and long-patch BER where 2-13 nucleotides are replaced. Each sub-pathway of BER relies on the formation of protein complexes that assemble at the site of the DNA lesion and facilitate repair in a coordinated fashion. This process of complex formation appears to provide an increase in specificity and efficiency to the BER pathway, thereby facilitating the maintenance of genome integrity by preventing the accumulation of highly toxic repair intermediates.

## Genes
* nth (QA639_00770): endonuclease III [K10773; EC 3.2.2.-, 4.2.99.18]
* mutY (QA639_11300): A/G-specific adenine glycosylase [K03575; EC 3.2.2.31]
* QA639_23185: DNA-3-methyladenine glycosylase [K03652; EC 3.2.2.21]
* mutM (QA639_00345): bifunctional DNA-formamidopyrimidine glycosylase/DNA-(apurinic or apyrimidinic site) lyase [K10563; EC 3.2.2.23, 4.2.99.18]
* QA639_05270: DNA-3-methyladenine glycosylase [K01247; EC 3.2.2.21]
* QA639_31745: DNA-3-methyladenine glycosylase I [K01246; EC 3.2.2.20]
* QA639_31680: mismatch-specific DNA-glycosylase [K03649; EC 3.2.2.28]
* QA639_11395: uracil-DNA glycosylase [K21929; EC 3.2.2.27]
* QA639_15690: UdgX family uracil-DNA binding protein [K21929; EC 3.2.2.27]
* QA639_24815: uracil-DNA glycosylase [K21929; EC 3.2.2.27]
* QA639_01110: exodeoxyribonuclease III [K01142; EC 3.1.11.2]
* QA639_19550: exodeoxyribonuclease III [K01142; EC 3.1.11.2]
* xth (QA639_22000): exodeoxyribonuclease III [K01142; EC 3.1.11.2]
* polA (QA639_04070): DNA polymerase I [K02335; EC 2.7.7.7]
* recJ (QA639_20770): single-stranded-DNA-specific exonuclease RecJ [K07462; EC 3.1.-.-]
* ligA (QA639_31255): NAD-dependent DNA ligase LigA [K01972; EC 6.5.1.2]
